Ubiquinone biosynthesis in Macaca fascicularis

Class: Cofactor biosynthesis. Proteins placed by automatic annotation (unreviewed entries).

Member: 4-hydroxybenzoate polyprenyltransferase (EC 2.5.1.39). Genes: COQ2 (A0A2K5V8Q2)
  an all-trans-polyprenyl diphosphate + 4-hydroxybenzoate = a 4-hydroxy-3-(all-trans-polyprenyl)benzoate + diphosphate [RHEA:44504]
  all-trans-decaprenyl diphosphate + 4-hydroxybenzoate = 4-hydroxy-3-(all-trans-decaprenyl)benzoate + diphosphate [RHEA:44564]
  all-trans-nonaprenyl diphosphate + 4-hydroxybenzoate = 4-hydroxy-3-(all-trans-nonaprenyl)benzoate + diphosphate [RHEA:17709]
Member: 4-hydroxybenzoate polyprenyltransferase (EC 2.5.1.39). Genes: ENSMFAG00000001791.2 (G7NU63)
  all-trans-decaprenyl diphosphate + 4-hydroxybenzoate = 4-hydroxy-3-(all-trans-decaprenyl)benzoate + diphosphate [RHEA:44564]
  menadiol + (2E,6E,10E)-geranylgeranyl diphosphate = menaquinol-4 + diphosphate [RHEA:74083]
Member: 2-methoxy-6-polyprenyl-1,4-benzoquinol methylase (EC 2.1.1.201). Genes: COQ5 (A0A2K5WL38)
  2-methoxy-6-(all-trans-decaprenyl)benzene-1,4-diol + S-adenosyl-L-methionine = 5-methoxy-2-methyl-3-(all-trans-decaprenyl)benzene-1,4-diol + S-adenosyl-L-homocysteine + H(+) [RHEA:44764]
Member: 3-demethoxyubiquinol 3-hydroxylase (EC 1.14.99.60). Genes: COQ7 (A0A2K5VUY7)
  a 5-methoxy-2-methyl-3-(all-trans-polyprenyl)benzene-1,4-diol + AH2 + O2 = a 3-demethylubiquinol + A + H2O [RHEA:50908]
Member: 3-demethylubiquinol 3-O-methyltransferase (EC 2.1.1.64); polyprenyldihydroxybenzoate methyltransferase (EC 2.1.1.114). Genes: COQ3 (A0A2K5WFL2)
  a 3-demethylubiquinone + S-adenosyl-L-methionine = a ubiquinone + S-adenosyl-L-homocysteine [RHEA:81215]
  3-demethylubiquinol-10 + S-adenosyl-L-methionine = ubiquinol-10 + S-adenosyl-L-homocysteine + H(+) [RHEA:44412]
  3,4-dihydroxy-5-(all-trans-decaprenyl)benzoate + S-adenosyl-L-methionine = 4-hydroxy-3-methoxy-5-(all-trans-decaprenyl)benzoate + S-adenosyl-L-homocysteine + H(+) [RHEA:44492]
Member: 4-hydroxy-3-polyprenylbenzoate 5-hydroxylase (EC 1.14.15.45); 2-methoxy-6-polyprenylphenol 4-hydroxylase (EC 1.14.15.46). Genes: COQ6 (A0A2K5WRI6)
  4-hydroxy-3-(all-trans-decaprenyl)benzoate + 2 reduced [2Fe-2S]-[ferredoxin] + O2 + 2 H(+) = 3,4-dihydroxy-5-(all-trans-decaprenyl)benzoate + 2 oxidized [2Fe-2S]-[ferredoxin] + H2O [RHEA:81259]
  2-methoxy-6-(all-trans-decaprenyl)phenol + 2 reduced [2Fe-2S]-[ferredoxin] + O2 + 2 H(+) = 2-methoxy-6-(all-trans-decaprenyl)benzene-1,4-diol + 2 oxidized [2Fe-2S]-[ferredoxin] + H2O [RHEA:81295]
Member: 4-hydroxy-3-methoxy-5-polyprenylbenzoate decarboxylase (EC 4.1.1.130). Genes: COQ4 (I7GI65)
  4-hydroxy-3-methoxy-5-(all-trans-decaprenyl)benzoate + H(+) = 2-methoxy-6-(all-trans-decaprenyl)phenol + CO2 [RHEA:81275]
Other members. Genes: I7G9A1, ENSMFAG00000014434.2 (A0A2K5UFV6), ENSMFAG00000045043.2 (A0A2K5VRC6), ENSMFAG00000045196.2 (A0A2K5VS04)
